Organism: Zalophus californianus. Proteins placed by automatic annotation (unreviewed entries).

Member: 3-hydroxyacyl-[acyl-carrier-protein] dehydratase (EC 4.2.1.59); 3-oxoacyl-[acyl-carrier-protein] reductase (EC 1.1.1.100); beta-ketoacyl-[acyl-carrier-protein] synthase I (EC 2.3.1.41); [acyl-carrier-protein] S-malonyltransferase (EC 2.3.1.39); enoyl-[acyl-carrier-protein] reductase (NADPH, Re-specific) (EC 1.3.1.39); enoyl-[acyl-carrier-protein] reductase (EC 1.3.1.104); oleoyl-[acyl-carrier-protein] hydrolase (EC 3.1.2.14); [acyl-carrier-protein] S-acetyltransferase (EC 2.3.1.38). Genes: FASN (A0A6J2FN53)
  a (3R)-hydroxyacyl-[ACP] = a (2E)-enoyl-[ACP] + H2O [RHEA:13097]
  (3R)-hydroxydecanoyl-[ACP] = (2E)-decenoyl-[ACP] + H2O [RHEA:41860]
  a (3R)-hydroxyacyl-[ACP] + NADP(+) = a 3-oxoacyl-[ACP] + NADPH + H(+) [RHEA:17397]
  a fatty acyl-[ACP] + malonyl-[ACP] + H(+) = a 3-oxoacyl-[ACP] + holo-[ACP] + CO2 [RHEA:22836]
  holo-[ACP] + malonyl-CoA = malonyl-[ACP] + CoA [RHEA:41792]
  tetradecanoyl-[ACP] + malonyl-[ACP] + H(+) = 3-oxohexadecanoyl-[ACP] + holo-[ACP] + CO2 [RHEA:41900]
  dodecanoyl-[ACP] + malonyl-[ACP] + H(+) = 3-oxotetradecanoyl-[ACP] + holo-[ACP] + CO2 [RHEA:41884]
  octanoyl-[ACP] + malonyl-[ACP] + H(+) = 3-oxodecanoyl-[ACP] + holo-[ACP] + CO2 [RHEA:41852]
  hexanoyl-[ACP] + malonyl-[ACP] + H(+) = 3-oxooctanoyl-[ACP] + holo-[ACP] + CO2 [RHEA:41836]
  decanoyl-[ACP] + malonyl-[ACP] + H(+) = 3-oxododecanoyl-[ACP] + holo-[ACP] + CO2 [RHEA:41868]
  butanoyl-[ACP] + malonyl-[ACP] + H(+) = 3-oxohexanoyl-[ACP] + holo-[ACP] + CO2 [RHEA:41820]
  a 2,3-saturated acyl-[ACP] + NADP(+) = a (2E)-enoyl-[ACP] + NADPH + H(+) [RHEA:22564]
  (3R)-hydroxyhexadecanoyl-[ACP] = (2E)-hexadecenoyl-[ACP] + H2O [RHEA:41908]
  (3R)-hydroxydodecanoyl-[ACP] = (2E)-dodecenoyl-[ACP] + H2O [RHEA:41876]
  (3R)-hydroxyhexanoyl-[ACP] = (2E)-hexenoyl-[ACP] + H2O [RHEA:41828]
  3-oxodecanoyl-[ACP] + NADPH + H(+) = (3R)-hydroxydecanoyl-[ACP] + NADP(+) [RHEA:41856]
  (2E)-butenoyl-[ACP] + NADPH + H(+) = butanoyl-[ACP] + NADP(+) [RHEA:41812]
  3-oxohexadecanoyl-[ACP] + NADPH + H(+) = (3R)-hydroxyhexadecanoyl-[ACP] + NADP(+) [RHEA:41904]
  3-oxobutanoyl-[ACP] + NADPH + H(+) = (3R)-hydroxybutanoyl-[ACP] + NADP(+) [RHEA:41804]
  (3R)-hydroxyoctanoyl-[ACP] = (2E)-octenoyl-[ACP] + H2O [RHEA:41844]
  3-oxohexanoyl-[ACP] + NADPH + H(+) = (3R)-hydroxyhexanoyl-[ACP] + NADP(+) [RHEA:41824]
  hexadecanoyl-[ACP] + malonyl-[ACP] + H(+) = 3-oxooctadecanoyl-[ACP] + holo-[ACP] + CO2 [RHEA:41916]
  (3R)-hydroxybutanoyl-[ACP] = (2E)-butenoyl-[ACP] + H2O [RHEA:41808]
  3-oxooctanoyl-[ACP] + NADPH + H(+) = (3R)-hydroxyoctanoyl-[ACP] + NADP(+) [RHEA:41840]
  (3R)-hydroxytetradecanoyl-[ACP] = (2E)-tetradecenoyl-[ACP] + H2O [RHEA:41892]
  acetyl-[ACP] + malonyl-[ACP] + H(+) = 3-oxobutanoyl-[ACP] + holo-[ACP] + CO2 [RHEA:41800]
  3-oxotetradecanoyl-[ACP] + NADPH + H(+) = (3R)-hydroxytetradecanoyl-[ACP] + NADP(+) [RHEA:41888]
  (2E)-tetradecenoyl-[ACP] + NADPH + H(+) = tetradecanoyl-[ACP] + NADP(+) [RHEA:41896]
  (2E)-octenoyl-[ACP] + NADPH + H(+) = octanoyl-[ACP] + NADP(+) [RHEA:41848]
  (3R)-hydroxyoctadecanoyl-[ACP] = (2E)-octadecenoyl-[ACP] + H2O [RHEA:41924]
  (2E)-decenoyl-[ACP] + NADPH + H(+) = decanoyl-[ACP] + NADP(+) [RHEA:41864]
  (2E)-dodecenoyl-[ACP] + NADPH + H(+) = dodecanoyl-[ACP] + NADP(+) [RHEA:41880]
  hexadecanoyl-[ACP] + H2O = hexadecanoate + holo-[ACP] + H(+) [RHEA:41932]
  3-oxododecanoyl-[ACP] + NADPH + H(+) = (3R)-hydroxydodecanoyl-[ACP] + NADP(+) [RHEA:41872]
  holo-[ACP] + acetyl-CoA = acetyl-[ACP] + CoA [RHEA:41788]
  tetradecanoyl-[ACP] + H2O = tetradecanoate + holo-[ACP] + H(+) [RHEA:30123]
  (2E)-octadecenoyl-[ACP] + NADPH + H(+) = octadecanoyl-[ACP] + NADP(+) [RHEA:41928]
  3-oxooctadecanoyl-[ACP] + NADPH + H(+) = (3R)-hydroxyoctadecanoyl-[ACP] + NADP(+) [RHEA:41920]
  (2E)-hexenoyl-[ACP] + NADPH + H(+) = hexanoyl-[ACP] + NADP(+) [RHEA:41832]
  (2E)-hexadecenoyl-[ACP] + NADPH + H(+) = hexadecanoyl-[ACP] + NADP(+) [RHEA:41912]
Member: beta-ketoacyl-[acyl-carrier-protein] synthase I (EC 2.3.1.41). Genes: OXSM (A0A6J2C994)
  a fatty acyl-[ACP] + malonyl-[ACP] + H(+) = a 3-oxoacyl-[ACP] + holo-[ACP] + CO2 [RHEA:22836]
  dodecanoyl-[ACP] + malonyl-[ACP] + H(+) = 3-oxotetradecanoyl-[ACP] + holo-[ACP] + CO2 [RHEA:41884]
  hexanoyl-[ACP] + malonyl-[ACP] + H(+) = 3-oxooctanoyl-[ACP] + holo-[ACP] + CO2 [RHEA:41836]
  octanoyl-[ACP] + malonyl-[ACP] + H(+) = 3-oxodecanoyl-[ACP] + holo-[ACP] + CO2 [RHEA:41852]
  tetradecanoyl-[ACP] + malonyl-[ACP] + H(+) = 3-oxohexadecanoyl-[ACP] + holo-[ACP] + CO2 [RHEA:41900]
  decanoyl-[ACP] + malonyl-[ACP] + H(+) = 3-oxododecanoyl-[ACP] + holo-[ACP] + CO2 [RHEA:41868]
  butanoyl-[ACP] + malonyl-[ACP] + H(+) = 3-oxohexanoyl-[ACP] + holo-[ACP] + CO2 [RHEA:41820]
Member: very-long-chain 3-oxoacyl-CoA synthase (EC 2.3.1.199). Genes: ELOVL4 (A0A6J2DWJ0), ELOVL7 (A0A6J2DZY2), ELOVL1 (A0A6J2ELI5)
  a very-long-chain acyl-CoA + malonyl-CoA + H(+) = a very-long-chain 3-oxoacyl-CoA + CO2 + CoA [RHEA:32727]
Member: very-long-chain 3-oxoacyl-CoA synthase (EC 2.3.1.199). Genes: LOC113918343 (A0A6P9F184)
  a very-long-chain acyl-CoA + malonyl-CoA + H(+) = a very-long-chain 3-oxoacyl-CoA + CO2 + CoA [RHEA:32727]
  hexadecanoyl-CoA + malonyl-CoA + H(+) = 3-oxooctadecanoyl-CoA + CO2 + CoA [RHEA:35315]
  (9Z,12Z,15Z)-octadecatrienoyl-CoA + malonyl-CoA + H(+) = (11Z,14Z,17Z)-3-oxoeicosatrienoyl-CoA + CO2 + CoA [RHEA:36523]
  (9Z,12Z)-octadecadienoyl-CoA + malonyl-CoA + H(+) = (11Z,14Z)-3-oxoicosa-11,14-dienoyl-CoA + CO2 + CoA [RHEA:36503]
  (9Z)-octadecenoyl-CoA + malonyl-CoA + H(+) = 3-oxo-(11Z)-eicosenoyl-CoA + CO2 + CoA [RHEA:36511]
  (9Z)-hexadecenoyl-CoA + malonyl-CoA + H(+) = 3-oxo-(11Z)-octadecenoyl-CoA + CO2 + CoA [RHEA:39675]
  dodecanoyl-CoA + malonyl-CoA + H(+) = 3-oxotetradecanoyl-CoA + CO2 + CoA [RHEA:60140]
  tetradecanoyl-CoA + malonyl-CoA + H(+) = 3-oxohexadecanoyl-CoA + CO2 + CoA [RHEA:39167]
Member: very-long-chain 3-oxoacyl-CoA synthase (EC 2.3.1.199). Genes: ELOVL6 (A0A6J2DM04)
  a very-long-chain acyl-CoA + malonyl-CoA + H(+) = a very-long-chain 3-oxoacyl-CoA + CO2 + CoA [RHEA:32727]
  hexadecanoyl-CoA + malonyl-CoA + H(+) = 3-oxooctadecanoyl-CoA + CO2 + CoA [RHEA:35315]
  (9Z,12Z,15Z)-octadecatrienoyl-CoA + malonyl-CoA + H(+) = (11Z,14Z,17Z)-3-oxoeicosatrienoyl-CoA + CO2 + CoA [RHEA:36523]
  (9Z)-octadecenoyl-CoA + malonyl-CoA + H(+) = 3-oxo-(11Z)-eicosenoyl-CoA + CO2 + CoA [RHEA:36511]
  (9Z,12Z)-octadecadienoyl-CoA + malonyl-CoA + H(+) = (11Z,14Z)-3-oxoicosa-11,14-dienoyl-CoA + CO2 + CoA [RHEA:36503]
  (9Z)-hexadecenoyl-CoA + malonyl-CoA + H(+) = 3-oxo-(11Z)-octadecenoyl-CoA + CO2 + CoA [RHEA:39675]
  tetradecanoyl-CoA + malonyl-CoA + H(+) = 3-oxohexadecanoyl-CoA + CO2 + CoA [RHEA:39167]
  dodecanoyl-CoA + malonyl-CoA + H(+) = 3-oxotetradecanoyl-CoA + CO2 + CoA [RHEA:60140]
Member: [acyl-carrier-protein] S-malonyltransferase (EC 2.3.1.39). Genes: MCAT (A0A6J2D622)
  holo-[ACP] + malonyl-CoA = malonyl-[ACP] + CoA [RHEA:41792]
Member: very-long-chain (3R)-3-hydroxyacyl-CoA dehydratase (EC 4.2.1.134). Genes: HACD3 (A0A6J2B408), HACD2 (A0A6J2C6D9), HACD1 (A0A6J2D437), HACD4 (A0A6J2EQ72)
  a very-long-chain (3R)-3-hydroxyacyl-CoA = a very-long-chain (2E)-enoyl-CoA + H2O [RHEA:45812]
  (3R)-hydroxyhexadecanoyl-CoA = (2E)-hexadecenoyl-CoA + H2O [RHEA:39159]

Pathway: fatty acid biosynthesis (lipid metabolism) in Zalophus californianus.
